Cationic antimicrobial peptide (CAMP) resistance - Sedimenticola thiotaurini
KEGG pathway seds01503
Organism: Sedimenticola thiotaurini (Prokaryotes > Bacteria > other Gammaproteobacteria > Sedimenticola)
Projected from a reference pathway through KEGG orthologs, so not all of it need apply to this organism.
Class: Human Diseases > Drug resistance: antimicrobial

[Interactions and regulation (reference wiring, genes placed by orthology)]
* C18G peptide activates AAY24_05285 [phoQ].
* AAY24_05285 [phoQ] activates AAY24_05290 [phoP].
* AAY24_05290 [phoP] induces expression of AAY24_03435 [arnD].
* AAY24_01480 [acrA] group (AAY24_01480 [acrA], AAY24_08885 [acrA], AAY24_12030 [acrA], AAY24_13825 [acrA], AAY24_16335 [acrA]) binds AAY24_01475 [acrB] group (AAY24_01475 [acrB], AAY24_08880 [acrB], AAY24_12025 [acrB], AAY24_13820 [acrB], AAY24_16340 [acrB]).
* The complex of AAY24_01480 [acrA] group + AAY24_01475 [acrB] group binds AAY24_08140 [tolC].
* AAY24_01950 [lpxA]/AAY24_14180 [lpxA] activates KDO2-lipid A.

[Genes]
* AAY24_05285: hypothetical protein [K07637; EC 2.7.13.3]
* AAY24_05290: transcriptional regulator [K07660]
* AAY24_03435: hypothetical protein [K13014; EC 3.5.1.-]
* AAY24_05230: N-acetylmuramoyl-L-alanine amidase [K01448; EC 3.5.1.28]
* AAY24_11620: hypothetical protein [K19236]
* AAY24_04030: serine peptidase [K04771; EC 3.4.21.107]
* AAY24_06300: hypothetical protein [K03673; EC 1.8.4.15]
* AAY24_10930: hypothetical protein [K03673; EC 1.8.4.15]
* AAY24_07680: hypothetical protein [K03767; EC 5.2.1.8]
* AAY24_01480: RND transporter [K03585]
* AAY24_08885: RND transporter [K03585]
* AAY24_12030: hemolysin D [K03585]
* AAY24_13825: RND transporter [K03585]
* AAY24_16335: hemolysin D [K03585]
* AAY24_01475: acriflavin resistance protein [K18138]
* AAY24_08880: acriflavin resistance protein [K18138]
* AAY24_12025: acriflavine resistance protein B [K18138]
* AAY24_13820: multidrug transporter AcrB [K18138]
* AAY24_16340: multidrug transporter [K18138]
* AAY24_08140: hypothetical protein [K12340]
* AAY24_01950: UDP-N-acetylglucosamine acyltransferase [K00677; EC 2.3.1.129]
* AAY24_14180: UDP-N-acetylglucosamine acyltransferase [K00677; EC 2.3.1.129]
